# Oxidative phosphorylation - Kocuria palustris
KEGG pathway kpl00190
Organism: Kocuria palustris (Prokaryotes > Bacteria > Actinomycetota > Kocuria)
The steps and any description are KEGG's general ones. This genome's genes are matched to them by orthology.
Class: Metabolism > Energy metabolism

## Reactions
* Succinate + Quinone => Fumarate + Hydroquinone. Quinone + Succinate <=> Hydroquinone + Fumarate (R02164, EC 1.3.5.1). Catalysed by succinate dehydrogenase flavoprotein subunit: KPaMU14_02565; succinate dehydrogenase iron-sulfur subunit: KPaMU14_02560, KPaMU14_11340; succinate dehydrogenase cytochrome b subunit: KPaMU14_02575, KPaMU14_11335; succinate dehydrogenase membrane anchor subunit: KPaMU14_02570.

## Other genes on the map
* KPaMU14_02650: NADH dehydrogenase [K03885; EC 1.6.5.9]
* KPaMU14_08305: 6-phosphogluconate dehydrogenase [K03885; EC 1.6.5.9]
* KPaMU14_06805: ubiquinol-cytochrome C reductase [K03890; EC 7.1.1.8]
* KPaMU14_06810: ubiquinol-cytochrome c reductase cytochrome b subunit [K03891; EC 7.1.1.8]
* KPaMU14_06800: cystathionine beta-lyase [K03889; EC 7.1.1.8]
* KPaMU14_06175: protoheme IX farnesyltransferase [K02257; EC 2.5.1.141]
* KPaMU14_05915: cytochrome C oxidase subunit IV [K27109; EC 7.1.1.9]
* KPaMU14_06795: cytochrome B [K02276; EC 7.1.1.9]
* KPaMU14_05905: cytochrome C oxidase subunit II [K02275; EC 7.1.1.9]
* KPaMU14_06195: cytochrome oxidase assembly protein [K02259; EC 1.17.99.9]
* KPaMU14_07040: cytochrome BD ubiquinol oxidase subunit I [K00425; EC 7.1.1.7]
* KPaMU14_07035: cytochrome C oxidase assembly protein [K00426; EC 7.1.1.7]
* KPaMU14_04215: ATP synthase F0F1 subunit alpha [K02111; EC 7.1.2.2, 7.2.2.1]
* KPaMU14_04225: ATP F0F1 synthase subunit beta [K02112; EC 7.1.2.2, 7.2.2.1]
* KPaMU14_04220: ATP synthase F0F1 subunit gamma [K02115]
* KPaMU14_04210: hypothetical protein [K02113]
* KPaMU14_04230: ATP synthase F0F1 subunit epsilon [K02114]
* KPaMU14_04195: ATP synthase F0F1 subunit A [K02108]
* KPaMU14_04205: ATP synthase F0F1 subunit B [K02109]
* KPaMU14_04200: ATP synthase subunit C [K02110]
* KPaMU14_01515: inorganic pyrophosphatase [K01507; EC 3.6.1.1]
* KPaMU14_05320: transcriptional regulator [K22468; EC 2.7.4.34]
* KPaMU14_10060: polyphosphate kinase [K22468; EC 2.7.4.34]

## Modules complete in this genome
* Succinate dehydrogenase, prokaryotes (M00149)
* Cytochrome bc1 complex respiratory unit (M00151)
* F-type ATPase, prokaryotes and chloroplasts (M00157)
